Organism: Pseudomonas syringae. Proteins placed by automatic annotation (unreviewed entries).

Sub-pathway: 2-hydroxy-3-oxobutyl phosphate from D-ribulose 5-phosphate
Step 1 of 1: 3,4-dihydroxy-2-butanone-4-phosphate synthase (EC 4.1.99.12). Genes: ribB (IV01_04385, A0A085VPG3)
  D-ribulose 5-phosphate = (2S)-2-hydroxy-3-oxobutyl phosphate + formate + H(+) [RHEA:18457]

Sub-pathway: 5-amino-6-(D-ribitylamino)uracil from GTP
Step 1 of 4: GTP cyclohydrolase II (EC 3.5.4.25). Genes: ribA (IV01_04360, A0A085VPF8)
  GTP + 4 H2O = 2,5-diamino-6-hydroxy-4-(5-phosphoribosylamino)-pyrimidine + formate + 2 phosphate + 3 H(+) [RHEA:23704]
Step 2 of 4: diaminohydroxyphosphoribosylaminopyrimidine deaminase (EC 3.5.4.26); 5-amino-6-(5-phosphoribosylamino)uracil reductase (EC 1.1.1.193). Genes: IV01_04395 (A0A085VPG5)
  2,5-diamino-6-hydroxy-4-(5-phosphoribosylamino)-pyrimidine + H2O + H(+) = 5-amino-6-(5-phospho-D-ribosylamino)uracil + NH4(+) [RHEA:21868]
  5-amino-6-(5-phospho-D-ribitylamino)uracil + NADP(+) = 5-amino-6-(5-phospho-D-ribosylamino)uracil + NADPH + H(+) [RHEA:17845]

Sub-pathway: riboflavin from 2-hydroxy-3-oxobutyl phosphate and 5-amino-6-(D-ribitylamino)uracil
Step 1 of 2: 6,7-dimethyl-8-ribityllumazine synthase (EC 2.5.1.78). Genes: ribH (IV01_04380, A0A085VPG2), ribH (IV01_02055, A0A085VR03)
  (2S)-2-hydroxy-3-oxobutyl phosphate + 5-amino-6-(D-ribitylamino)uracil = 6,7-dimethyl-8-(1-D-ribityl)lumazine + phosphate + 2 H2O + H(+) [RHEA:26152]

Pathway: riboflavin biosynthesis (cofactor biosynthesis) in Pseudomonas syringae.
